Organism: Panicum virgatum
Source: PlantRegMap
Method: promoter motif matches that lie in conserved elements or pass the FunTFBS conservation filter

Targets with a functional binding site (FunTFBS) (10):
Pavir.7NG236800, Pavir.3KG085100, Pavir.7KG237100, Pavir.1NG320100, Pavir.3KG527500, Pavir.5KG604900, Pavir.5KG686100, Pavir.5NG573300, Pavir.5NG001100, Pavir.7NG335100

Targets with a motif in a conserved element (50):
Pavir.7KG334000, Pavir.4KG308300, Pavir.7NG353100, Pavir.9KG601300, Pavir.1KG052200, Pavir.9NG737100, Pavir.2NG503500, Pavir.5NG114700, Pavir.9KG319600, Pavir.9KG578600, Pavir.J306600, Pavir.1KG386300, Pavir.9KG264000, Pavir.7NG018900, Pavir.5KG022300, Pavir.1NG490700, Pavir.5NG220700, Pavir.5KG206700, Pavir.1NG356400, Pavir.J774300, Pavir.8NG101400, Pavir.2NG259000, Pavir.5NG513600, Pavir.9NG734000, Pavir.5NG020900,
Pavir.2KG415000, Pavir.4NG072800, Pavir.1KG310500, Pavir.1NG490600, Pavir.2NG236300, Pavir.1KG329000, Pavir.J239900, Pavir.9NG739000, Pavir.J207000, Pavir.1KG097000, Pavir.1NG008500, Pavir.7NG440500, Pavir.9NG744200, Pavir.3NG301800, Pavir.7NG269700, Pavir.9KG612000, Pavir.9NG436700, Pavir.9NG616900, Pavir.J774200, Pavir.9KG611900, Pavir.3NG049700, Pavir.2NG550600, Pavir.5KG144100, Pavir.9NG651600, Pavir.3NG015100

Regulon: Pavir.2KG430000 targets
